Organism: Shimia abyssi. Proteins placed by automatic annotation (unreviewed entries).

Sub-pathway: pyridoxal 5'-phosphate from pyridoxine 5'-phosphate
Step 1 of 1: pyridoxal 5'-phosphate synthase (EC 1.4.3.5). Genes: pdxH (CLV88_103330, A0A2P8FG41)
  pyridoxine 5'-phosphate + O2 = pyridoxal 5'-phosphate + H2O2 [RHEA:15149]
  pyridoxamine 5'-phosphate + O2 + H2O = pyridoxal 5'-phosphate + H2O2 + NH4(+) [RHEA:15817]

Pathway: pyridoxal 5'-phosphate salvage (cofactor metabolism) in Shimia abyssi.
